Protein biosynthesis > ribosome biogenesis > small ribosomal subunit (SSU) > SSU processome > pre-40S ribosomal subunit nuclear assembly > UtpB module > assembly factor (PWP2/UTP1)
Oryza sativa Japonica Group, MapMan bin assignment (MapMan store resource 541)

Identifier: 17.1.3.2.1.3.5
Parent bin: Protein biosynthesis > ribosome biogenesis > small ribosomal subunit (SSU) > SSU processome > pre-40S ribosomal subunit nuclear assembly > UtpB module

Genes assigned to this bin (1):
- LOC4339341 (periodic tryptophan protein 2)
